Organism: Neopipo cinnamomea. Proteins placed by automatic annotation (unreviewed entries).

Sub-pathway: XMP from IMP
Step 1 of 1: IMP dehydrogenase (EC 1.1.1.205). Genes: Impdh2 (NEOCIN_R10515, A0A7K4QH40), Impdh1a (NEOCIN_R02810, A0A7K4RHA9)
  IMP + NAD(+) + H2O = XMP + NADH + H(+) [RHEA:11708]

Pathway: XMP biosynthesis via de novo pathway (purine metabolism) in Neopipo cinnamomea.
